Fatty acids biosynthesis in Floricoccus penangensis ML061-4

Genome GCF_023704295.1 (Bacilli); 12 of 15 orthologous groups present.

- AccA, Acetyl-CoA carboxylase alpha subunit (COG0825; EC 6.4.1.2): KIW23_RS05985 (WP_251314198.1, 261 aa)
  hydrogencarbonate + acetyl-CoA + ATP = malonyl-CoA + ADP + phosphate + H(+)
- AccB, Biotin carboxyl carrier protein (COG0511): KIW23_RS06005 (WP_251314202.1, 167 aa)
- AccC, Biotin carboxylase (COG0439; EC 6.3.4.14): KIW23_RS08430 (WP_251314554.1, 402 aa)
  N(6)-biotinyl-L-lysyl-[protein] + hydrogencarbonate + ATP = N(6)-carboxybiotinyl-L-lysyl-[protein] + ADP + phosphate + H(+)
- AccD, Acetyl-CoA carboxylase beta subunit (COG0777; EC 6.4.1.2): KIW23_RS05990 (WP_251314199.1, 291 aa)
  hydrogencarbonate + acetyl-CoA + ATP = malonyl-CoA + ADP + phosphate + H(+)
- FabD, Malonyl CoA-acyl carrier protein transacylase (COG0331; EC 2.3.1.39): KIW23_RS06020 (WP_251314205.1, 306 aa)
  holo-[ACP] + malonyl-CoA = malonyl-[ACP] + CoA
- FabH, 3-oxoacyl-[acyl-carrier-protein] synthase III (COG0332; EC 2.3.1.41;EC 2.3.1.180): KIW23_RS06030 (WP_251314207.1, 322 aa)
  a fatty acyl-[ACP] + malonyl-[ACP] + H(+) = a 3-oxoacyl-[ACP] + holo-[ACP] + CO2; malonyl-[ACP] + acetyl-CoA + H(+) = 3-oxobutanoyl-[ACP] + CO2 + CoA
- FabG, 3-oxoacyl-[acyl-carrier-protein] reductase (COG1028; EC 1.1.1.100): KIW23_RS01020 (WP_251315057.1, 260 aa), KIW23_RS01765 (WP_070787000.1, 259 aa), KIW23_RS05850 (WP_251314178.1, 262 aa), KIW23_RS06015 (WP_251314204.1, 245 aa), KIW23_RS07415 (WP_070788126.1, 255 aa), KIW23_RS07745 (WP_251314449.1, 239 aa), KIW23_RS08330 (WP_251314538.1, 258 aa)
  a (3R)-hydroxyacyl-[ACP] + NADP(+) = a 3-oxoacyl-[ACP] + NADPH + H(+)
- FabA, 3-hydroxymyristoyl/3-hydroxydecanoyl-[acyl carrier protein] dehydratase (COG0764; EC 4.2.1.59): KIW23_RS06000 (WP_251314201.1, 142 aa), KIW23_RS06040 (WP_070791177.1, 144 aa)
  a (3R)-hydroxyacyl-[ACP] = a (2E)-enoyl-[ACP] + H2O
- FabI, Enoyl-[acyl-carrier-protein] reductase (COG0623; EC 1.3.1.9): KIW23_RS06045 (WP_251314208.1, 251 aa)
  a 2,3-saturated acyl-[ACP] + NAD(+) = a (2E)-enoyl-[ACP] + NADH + H(+)
- FabB, 3-oxoacyl-[acyl-carrier-protein] synthase (COG0304; EC 2.3.1.41): KIW23_RS06010 (WP_251314203.1, 412 aa)
  a fatty acyl-[ACP] + malonyl-[ACP] + H(+) = a 3-oxoacyl-[ACP] + holo-[ACP] + CO2
- PaaJ, Acetyl-CoA acetyltransferase (COG0183; EC 2.3.1.9): KIW23_RS08345 (WP_251314541.1, 384 aa)
  2 acetyl-CoA = acetoacetyl-CoA + CoA
- AcpP, Acyl carrier protein (COG0236): KIW23_RS00255 (WP_070786906.1, 80 aa), KIW23_RS00290 (WP_070786911.1, 79 aa), KIW23_RS06025 (WP_251314206.1, 74 aa)
Not found in this genome: FadB (COG1250), CaiD (COG1024), CaiA (COG1960)
